Tetrahydrofolate biosynthesis in Motilibacter rhizosphaerae

Class: Cofactor biosynthesis. Proteins placed by automatic annotation (unreviewed entries).

Sub-pathway: 2-amino-4-hydroxy-6-hydroxymethyl-7,8-dihydropteridine diphosphate from 7,8-dihydroneopterin triphosphate
Step 4 of 4: 2-amino-4-hydroxy-6-hydroxymethyldihydropteridine diphosphokinase (EC 2.7.6.3); dihydroneopterin aldolase (EC 4.1.2.25). Genes: EV189_3787 (A0A4Q7NAA2)
  6-hydroxymethyl-7,8-dihydropterin + ATP = (7,8-dihydropterin-6-yl)methyl diphosphate + AMP + H(+) [RHEA:11412]
  7,8-dihydroneopterin = 6-hydroxymethyl-7,8-dihydropterin + glycolaldehyde [RHEA:10540]

Sub-pathway: 7,8-dihydrofolate from 2-amino-4-hydroxy-6-hydroxymethyl-7,8-dihydropteridine diphosphate and 4-aminobenzoate
Step 1 of 2: dihydropteroate synthase (EC 2.5.1.15). Genes: EV189_3785 (A0A4Q7NAE1)
  (7,8-dihydropterin-6-yl)methyl diphosphate + 4-aminobenzoate = 7,8-dihydropteroate + diphosphate [RHEA:19949]
